# KEGG_SERINE/THREONINE-PROTEIN_KINASE_TTK/MPS1

Organism: Populus trichocarpa
Source: PlantGSEA

serine/threonine-protein kinase TTK/MPS1

Genes (2):
Potri.002G087600, Potri.005G173300
